Organism: Methylotenera versatilis 301, genome GCF_000093025.1 (Betaproteobacteria); 9 of 18 orthologous groups of one pathway present.

- GpsA, Glycerol-3-phosphate dehydrogenase (COG0240; EC 1.1.1.94): M301_RS02960 (WP_013147275.1, 330 aa)
  (1) sn-glycerol 3-phosphate + NAD(+) = dihydroxyacetone phosphate + NADH + H(+). (2) sn-glycerol 3-phosphate + NADP(+) = dihydroxyacetone phosphate + NADPH + H(+)
- DAK1, Dihydroxyacetone kinase (COG2376; EC 2.7.1.29;EC 2.7.1.121): M301_RS04575 (WP_013147585.1, 334 aa), M301_RS04580 (WP_013147586.1, 209 aa)
  dihydroxyacetone + ATP = dihydroxyacetone phosphate + ADP + H(+); dihydroxyacetone + phosphoenolpyruvate = dihydroxyacetone phosphate + pyruvate
- Dxr, 1-deoxy-D-xylulose 5-phosphate reductoisomerase (COG0743; EC 1.1.1.267): M301_RS06715 (WP_148218584.1, 396 aa)
  2-C-methyl-D-erythritol 4-phosphate + NADP(+) = 1-deoxy-D-xylulose 5-phosphate + NADPH + H(+)
- IspA, Geranylgeranyl pyrophosphate synthase (COG0142; EC 2.5.1.10): M301_RS02730 (WP_013147229.1, 332 aa), M301_RS03170 (WP_190274941.1, 303 aa)
  isopentenyl diphosphate + (2E)-geranyl diphosphate = (2E,6E)-farnesyl diphosphate + diphosphate
- IspD, 2-C-methyl-D-erythritol 4-phosphate cytidylyltransferase (COG1211; EC 2.7.7.60): M301_RS08060 (WP_013148272.1, 230 aa)
  2-C-methyl-D-erythritol 4-phosphate + CTP + H(+) = 4-CDP-2-C-methyl-D-erythritol + diphosphate
- IspE, 4-diphosphocytidyl-2-C-methyl-D-erythritol 2-phosphate synthase (COG1947; EC 2.7.1.148): M301_RS10650 (WP_013148787.1, 290 aa)
  4-CDP-2-C-methyl-D-erythritol + ATP = 4-CDP-2-C-methyl-D-erythritol 2-phosphate + ADP + H(+)
- IspF, 2-C-methyl-D-erythritol 2,4-cyclodiphosphate synthase (COG0245; EC 4.6.1.12): M301_RS08055 (WP_148218658.1, 157 aa)
  4-CDP-2-C-methyl-D-erythritol 2-phosphate = 2-C-methyl-D-erythritol 2,4-cyclic diphosphate + CMP
- IspG, 4-hydroxy-3-methylbut-2-enyl diphosphate synthase IspG/GcpE (COG0821; EC 1.17.7.1;EC 1.17.7.3): M301_RS04740 (WP_013147618.1, 438 aa)
  (2E)-4-hydroxy-3-methylbut-2-enyl diphosphate + 2 oxidized [2Fe-2S]-[ferredoxin] + H2O = 2-C-methyl-D-erythritol 2,4-cyclic diphosphate + 2 reduced [2Fe-2S]-[ferredoxin] + H(+); (2E)-4-hydroxy-3-methylbut-2-enyl diphosphate + oxidized [flavodoxin] + H2O + 2 H(+) = 2-C-methyl-D-erythritol 2,4-cyclic diphosphate + reduced [flavodoxin]
- IspH, 4-Hydroxy-3-methylbut-2-enyl diphosphate reductase IspH (COG0761; EC 1.17.7.4): M301_RS13215 (WP_013149289.1, 325 aa)
  (1) isopentenyl diphosphate + 2 oxidized [2Fe-2S]-[ferredoxin] + H2O = (2E)-4-hydroxy-3-methylbut-2-enyl diphosphate + 2 reduced [2Fe-2S]-[ferredoxin] + 2 H(+). (2) dimethylallyl diphosphate + 2 oxidized [2Fe-2S]-[ferredoxin] + H2O = (2E)-4-hydroxy-3-methylbut-2-enyl diphosphate + 2 reduced [2Fe-2S]-[ferredoxin] + 2 H(+)
Not found in this genome: GlpA (COG0578), GldA (COG0371), PksG (COG3425), HMG1 (COG1257), ERG12 (COG1577), ERG8 (COG3890), MVD1 (COG3407), Idi (COG1443), LldD (COG1304)

Pathway or system: Isoprenoid biosynthesis.
